Ribosome 50S subunit in Xylophilus rhododendri KACC 21265

Genome GCF_009906855.1 (Betaproteobacteria); 33 of 33 orthologous groups present.

- RplA, Ribosomal protein L1 (COG0081): GT347_RS11855 (WP_160552147.1, 232 aa)
- RplB, Ribosomal protein L2 (COG0090): GT347_RS14450 (WP_160552859.1, 274 aa)
- RplC, Ribosomal protein L3 (COG0087): GT347_RS14435 (WP_160552854.1, 227 aa)
- RplD, Ribosomal protein L4 (COG0088): GT347_RS14440 (WP_160552855.1, 205 aa)
- RplE, Ribosomal protein L5 (COG0094): GT347_RS15230 (WP_160552993.1, 179 aa)
- RplF, Ribosomal protein L6P/L9E (COG0097): GT347_RS15245 (WP_160552996.1, 177 aa)
- RplI, Ribosomal protein L9 (COG0359): GT347_RS23780 (WP_160554546.1, 150 aa)
- RplJ, Ribosomal protein L10 (COG0244): GT347_RS11850 (WP_160552146.1, 179 aa)
- RplK, Ribosomal protein L11 (COG0080): GT347_RS11860 (WP_160552148.1, 143 aa)
- RplL, Ribosomal protein L7/L12 (COG0222): GT347_RS11845 (WP_160552145.1, 124 aa)
- RplM, Ribosomal protein L13 (COG0102): GT347_RS17475 (WP_160553419.1, 142 aa)
- RplN, Ribosomal protein L14 (COG0093): GT347_RS15220 (WP_160552991.1, 122 aa)
- RplO, Ribosomal protein L15 (COG0200): GT347_RS15265 (WP_160552999.1, 143 aa)
- RplP, Ribosomal protein L16/L10AE (COG0197): GT347_RS14470 (WP_160552864.1, 138 aa)
- RplQ, Ribosomal protein L17 (COG0203): GT347_RS15300 (WP_160553005.1, 133 aa)
- RplR, Ribosomal protein L18 (COG0256): GT347_RS15250 (WP_160552997.1, 122 aa)
- RplS, Ribosomal protein L19 (COG0335): GT347_RS21305 (WP_160554104.1, 134 aa)
- RplT, Ribosomal protein L20 (COG0292): GT347_RS24430 (WP_160554666.1, 119 aa)
- RplU, Ribosomal protein L21 (COG0261): GT347_RS09105 (WP_160551651.1, 103 aa)
- RplV, Ribosomal protein L22 (COG0091): GT347_RS14460 (WP_100412086.1, 110 aa)
- RplW, Ribosomal protein L23 (COG0089): GT347_RS14445 (WP_160552857.1, 111 aa)
- RplX, Ribosomal protein L24 (COG0198): GT347_RS15225 (WP_160552992.1, 106 aa)
- RplY, Ribosomal protein L25 (general stress protein Ctc) (COG1825): GT347_RS16490 (WP_160553249.1, 210 aa)
- RpmA, Ribosomal protein L27 (COG0211): GT347_RS09100 (WP_160551650.1, 86 aa)
- RpmB, Ribosomal protein L28 (COG0227): GT347_RS21205 (WP_160554086.1, 77 aa)
- RpmC, Ribosomal protein L29 (COG0255): GT347_RS14475 (WP_160552865.1, 65 aa)
- RpmD, Ribosomal protein L30/L7E (COG1841): GT347_RS15260 (WP_160552998.1, 60 aa)
- RpmE, Ribosomal protein L31 (COG0254): GT347_RS02455 (WP_160550465.1, 89 aa)
- RpmF, Ribosomal protein L32 (COG0333): GT347_RS08595 (WP_160551565.1, 60 aa)
- RpmG, Ribosomal protein L33 (COG0267): GT347_RS21200 (WP_160554085.1, 56 aa)
- RpmH, Ribosomal protein L34 (COG0230): GT347_RS13000 (WP_006299042.1, 44 aa)
- RpmI, Ribosomal protein L35 (COG0291): GT347_RS24425 (WP_160554665.1, 67 aa)
- RpmJ, Ribosomal protein L36 (COG0257): GT347_RS15275 (WP_160553000.1, 37 aa)
